Pathway: Streptomycin biosynthesis - Rhizobium tumorigenes
KEGG pathway rtu00521
Organism: Rhizobium tumorigenes (Prokaryotes > Bacteria > Alphaproteobacteria > Rhizobium)
Derived from the reference map by orthology, which does not show that the pathway is active here.
Class: Metabolism > Biosynthesis of other secondary metabolites

[dTDP-L-Rha biosynthesis, Glc-1P => dTDP-L-Rha (module M00793, complete in this genome)]
1) D-Glucose 1-phosphate => dTDP-glucose. dTTP + D-Glucose 1-phosphate <=> Diphosphate + dTDP-glucose (R02328, EC 2.7.7.24). Catalysed by glucose-1-phosphate thymidylyltransferase: rfbA (PR017_21045).
2) dTDP-glucose => dTDP-4-oxo-6-deoxy-D-glucose. dTDP-glucose <=> dTDP-4-oxo-6-deoxy-D-glucose + H2O (R06513, EC 4.2.1.46). Catalysed by dTDP-glucose 4,6-dehydratase: rfbB (PR017_21035).
3) dTDP-4-oxo-6-deoxy-D-glucose <=> dTDP-4-dehydro-beta-L-rhamnose (R06514, EC 5.1.3.13). Catalysed by dTDP-4-dehydrorhamnose 3,5-epimerase: rfbC (PR017_21030).
4) dTDP-4-dehydro-beta-L-rhamnose => dTDP-L-rhamnose. dTDP-L-rhamnose + NADP+ <=> dTDP-4-dehydro-beta-L-rhamnose + NADPH + H+ (R02777, EC 1.1.1.133). Catalysed by dTDP-4-dehydrorhamnose reductase: rfbD (PR017_21040).

[Further reactions]
* D-Glucose 1-phosphate <=> D-Glucose 6-phosphate (R08639, EC 5.4.2.2). Catalysed by phosphoglucomutase: PR017_12260.
* 1D-myo-Inositol 3-phosphate => myo-Inositol. 1D-myo-Inositol 3-phosphate + H2O <=> myo-Inositol + Orthophosphate (R01187, EC 3.1.3.25). Catalysed by myo-inositol-1(or 4)-monophosphatase: PR017_01890, PR017_11805.
* myo-Inositol => 2,4,6/3,5-Pentahydroxycyclohexanone. myo-Inositol + NAD+ <=> 2,4,6/3,5-Pentahydroxycyclohexanone + NADH + H+ (R01183, EC 1.1.1.18). Catalysed by myo-inositol 2-dehydrogenase / D-chiro-inositol 1-dehydrogenase: iolG (PR017_06795).
* D-Glucose => D-Glucose 6-phosphate. ATP + D-Glucose <=> ADP + D-Glucose 6-phosphate (R00299, EC 2.7.1.2). Catalysed by glucokinase: PR017_16390; glucokinase: PR017_24535.

[Modules complete in this genome]
* dTDP-L-Rha biosynthesis, Glc-1P => dTDP-L-Rha (M00793)
